Organism: Carica papaya
Source: MapMan bin assignment (PLAZA 5.0)

Genes assigned to this bin (1):
- Cpa.g.sc12.69

MapMan bin: Photosynthesis > photophosphorylation > photosystem I > PS-I complex > component PsaG
Identifier: 1.1.4.2.7
Parent bin: Photosynthesis > photophosphorylation > photosystem I > PS-I complex
